Glucosinolate biosynthesis in Vulcanisaeta distributa (strain DSM 14429 / JCM 11212 / NBRC 100878 / IC-017)
Subsystem of Path2Models BMID000000141515, a genome-scale metabolic model of Vulcanisaeta distributa (strain DSM 14429 / JCM 11212 / NBRC 100878 / IC-017). It holds 3 reactions and 2 genes.
The model assigns no subsystems; reactions are grouped by the KEGG pathway of their KEGG reaction, so a group may be only a fragment of its pathway. Arrows are two-way because the pipeline did not curate directions.

1. L-Valine:2-oxoglutarate aminotransferase (MNXR32586_i), EC 2.6.1.42, 2.6.1.6
   3-methyl-2-oxobutanoate + L-glutamate <=> L-valine zwitterion + 2-oxoglutarate  (intracellular)
   Genes: VDIS_RS11755 or MetaCyc_GHT7_2436_MONOMER
   KEGG R01214

2. L-Isoleucine:2-oxoglutarate aminotransferase (MNXR31743_i), EC 2.6.1.42, 2.6.1.67
   2-oxoglutarate + L-isoleucine zwitterion <=> (S)-3-methyl-2-oxovalerate + L-glutamate  (intracellular)
   Genes: VDIS_RS11755 or MetaCyc_GHT7_2436_MONOMER
   KEGG R02199

3. L-Leucine:2-oxoglutarate aminotransferase (MNXR31792_i), EC 2.6.1.42, 2.6.1.6, 2.6.1.67
   4-methyl-2-oxopentanoate + L-glutamate <=> L-leucine zwitterion + 2-oxoglutarate  (intracellular)
   Genes: VDIS_RS11755 or MetaCyc_GHT7_2436_MONOMER
   KEGG R01090